Hydrogen sulfide biosynthesis in Rosistilla ulvae

Class: Sulfur metabolism. Proteins placed by automatic annotation (unreviewed entries).

Sub-pathway: sulfite from sulfate
Step 1 of 3: sulfate adenylyltransferase (EC 2.7.7.4); adenylyl-sulfate kinase (EC 2.7.1.25). Genes: cysNC (EC9_16760, A0A517LY00)
  sulfate + ATP + H(+) = adenosine 5'-phosphosulfate + diphosphate [RHEA:18133]
  adenosine 5'-phosphosulfate + ATP = 3'-phosphoadenylyl sulfate + ADP + H(+) [RHEA:24152]
Step 2 of 3: adenylyl-sulfate kinase (EC 2.7.1.25). Genes: cysC (EC9_39160, A0A517M4C4)
  adenosine 5'-phosphosulfate + ATP = 3'-phosphoadenylyl sulfate + ADP + H(+) [RHEA:24152]
